Pathway: Butanoate metabolism - Scleropages formosus (Asian bonytongue)
KEGG pathway sfm00650
Organism: Scleropages formosus (Asian bonytongue) (Eukaryotes > Animals > Fishes > other Teleostei)
Genes are placed on KEGG's reference pathway by orthology. The organism may not use every step.
Class: Metabolism > Carbohydrate metabolism

GABA (gamma-Aminobutyrate) shunt (module M00027, complete in this genome):
Step 1: L-Glutamate => 4-Aminobutanoate. L-Glutamate <=> 4-Aminobutanoate + CO2 (R00261, EC 4.1.1.15). Catalysed by glutamate decarboxylase: 108920609, 108920376, gad3 (108923308), gad2 (108927777), 108937614.
Step 2: 4-Aminobutanoate <=> Succinate semialdehyde. 4-Aminobutanoate + 2-Oxoglutarate <=> Succinate semialdehyde + L-Glutamate (R01648, EC 2.6.1.19). Catalysed by 4-aminobutyrate aminotransferase / (S)-3-amino-2-methylpropionate transaminase: abat (108935852).
Step 3: Succinate semialdehyde => Succinate. Succinate semialdehyde + NAD+ + H2O <=> Succinate + NADH + H+ (R00713, EC 1.2.1.24). Catalysed by succinate-semialdehyde dehydrogenase: aldh5a1 (108940701).

Ketone body biosynthesis, acetyl-CoA => acetoacetate/3-hydroxybutyrate/acetone (module M00088, partly present):
Step 1: Acetyl-CoA <=> Acetoacetyl-CoA. 2 Acetyl-CoA <=> CoA + Acetoacetyl-CoA (R00238, EC 2.3.1.9). Catalysed by acetyl-CoA C-acetyltransferase: acat2 (108921098), acat1 (108921512).
Step 2: Acetoacetyl-CoA + Acetyl-CoA => (S)-3-Hydroxy-3-methylglutaryl-CoA. (S)-3-Hydroxy-3-methylglutaryl-CoA + CoA <=> Acetyl-CoA + H2O + Acetoacetyl-CoA (R01978, EC 2.3.3.10). Catalysed by hydroxymethylglutaryl-CoA synthase: hmgcs1 (108929850).
Step 3: (S)-3-Hydroxy-3-methylglutaryl-CoA => Acetoacetate + Acetyl-CoA. (S)-3-Hydroxy-3-methylglutaryl-CoA <=> Acetyl-CoA + Acetoacetate (R01360, EC 4.1.3.4). Catalysed by hydroxymethylglutaryl-CoA lyase: hmgcl (108931260), hmgcll1 (108932797).
Step 4: Acetoacetate <=> (R)-3-Hydroxybutanoate. (R)-3-Hydroxybutanoate + NAD+ <=> Acetoacetate + NADH + H+ (R01361, EC 1.1.1.30). Catalysed by 3-hydroxybutyrate dehydrogenase: bdh1 (108935224).
Step 5: From the product of step 3: Acetoacetate => Acetone. Reaction R01366. No gene is listed for this step.

Further reactions:
  Acetoacetate <=> Acetoacetyl-CoA. Succinyl-CoA + Acetoacetate <=> Succinate + Acetoacetyl-CoA (R00410, EC 2.8.3.5). Catalysed by 3-oxoacid CoA-transferase: 108932027, oxct1a (108938355).
  Acetoacetate => Acetoacetyl-CoA. ATP + Acetoacetate + CoA <=> AMP + Diphosphate + Acetoacetyl-CoA (R01357, EC 6.2.1.16). Catalysed by acetoacetyl-CoA synthetase: aacs (108920188).
  Butanoyl-CoA => Crotonoyl-CoA. Butanoyl-CoA + FAD <=> FADH2 + Crotonoyl-CoA (R01175, EC 1.3.8.1). Catalysed by butyryl-CoA dehydrogenase: acads (108930016).
  Butanoic acid => Butanoyl-CoA. ATP + Butanoic acid + CoA <=> AMP + Diphosphate + Butanoyl-CoA (R01176, EC 6.2.1.2). Catalysed by medium-chain acyl-CoA synthetase: acsm3 (108926102).
  Crotonoyl-CoA <=> (S)-3-Hydroxybutanoyl-CoA. (S)-3-Hydroxybutanoyl-CoA <=> Crotonoyl-CoA + H2O (R03026, EC 4.2.1.17). Catalysed by enoyl-CoA hydratase: echs1 (108942687); enoyl-CoA hydratase / 3-hydroxyacyl-CoA dehydrogenase / 3,2-trans-enoyl-CoA isomerase: ehhadh (108928073); enoyl-CoA hydratase / long-chain 3-hydroxyacyl-CoA dehydrogenase: 108922328, hadhaa (108929107).
  (S)-3-Hydroxybutanoyl-CoA <=> Acetoacetyl-CoA. (S)-3-Hydroxybutanoyl-CoA + NAD+ <=> Acetoacetyl-CoA + NADH + H+ (R01975, EC 1.1.1.35). Catalysed by 3-hydroxyacyl-CoA dehydrogenase: 108924594, 108924596; enoyl-CoA hydratase / 3-hydroxyacyl-CoA dehydrogenase / 3,2-trans-enoyl-CoA isomerase: ehhadh.
  2-Oxoglutarate => 2-Hydroxyglutarate. 2-Hydroxyglutarate + FAD <=> 2-Oxoglutarate + FADH2 (R03534, EC 1.1.99.2). Catalysed by 2-hydroxyglutarate dehydrogenase: l2hgdh (108919404).

Compounds on the reference map, across all species:
Pyruvate; Acetyl-CoA; L-Glutamate; 2-Oxoglutarate; Succinate; Succinyl-CoA; Fumarate; Methanol; Butanoyl-CoA; Acetoacetate; Acetone; Succinate semialdehyde; Butanoic acid; Acetoacetyl-CoA; 4-Aminobutanoate; (S)-3-Hydroxy-3-methylglutaryl-CoA; (R)-Malate; Diacetyl; (R)-Acetoin; Crotonoyl-CoA; 4-Hydroxybutanoic acid; (R)-3-Hydroxybutanoate; (S)-3-Hydroxybutanoyl-CoA; Maleic acid; Butanal; (S)-Acetoin; Propan-2-ol; Vinylacetyl-CoA; Glutaconyl-1-CoA; Butanoylphosphate; 2-Hydroxyglutarate; (R,R)-Butane-2,3-diol; (S,S)-Butane-2,3-diol; 2-Hydroxyglutaryl-CoA; (R)-3-Hydroxybutanoyl-CoA; (R)-3-((R)-3-Hydroxybutanoyloxy)butanoate; (S)-2-Acetolactate; 1-Butanol; Poly-beta-hydroxybutyrate; 3-Butynoate; 3-Butyn-1-al; 3-Butyn-1-ol; 4-Hydroxybutyryl-CoA; Methyl acetate; meso-2,3-Butanediol; Propane; Butane

Modules complete in this genome:
  GABA (gamma-Aminobutyrate) shunt (M00027)

Related pathways:
  Glycolysis / Gluconeogenesis; Citrate cycle (TCA cycle); Alanine, aspartate and glutamate metabolism; Arginine and proline metabolism; Pyruvate metabolism; Vitamin B6 metabolism
